Pathway: ABC transporters - Xenorhabdus stockiae
KEGG pathway xsk02010
Organism: Xenorhabdus stockiae (Prokaryotes > Bacteria > Enterobacteria > Xenorhabdus)
Derived from the reference map by orthology, which does not show that the pathway is active here.
Only part of this genome's gene assignments is listed here.
Class: Environmental Information Processing > Membrane transport

[Interactions and regulation (reference wiring, genes placed by orthology)]
* Sulfate/Thiosulfate is linked to cysT (relation type not given).
* Orthophosphate is linked to the complex of pstC + pstS (relation type not given).
* Alkanesulfonate is linked to the complex of ssuB + AB0856_003248 [ssuA] (relation type not given).
* L-Arginine is linked to artM (relation type not given).
* L-Glutamate/L-Aspartate is linked to gltK (relation type not given).
* Spermidine/Putrescine is linked to the complex of potA + potB + potC + potD (relation type not given).
* Thiamine is linked to thiQ (relation type not given).
* Molybdate is linked to the complex of modF + modA (relation type not given).
* L-Cystine is linked to AB0856_003603 [tcyA] (relation type not given).
* Lipoprotein is linked to lolE/lolC (relation type not given).
* Lipopolysaccharide is linked to the complex of lptB + lptG (relation type not given).
* Maltose/Maltodextrin is linked to the complex of malG + malF + malE (relation type not given).
* D-Methionine is linked to metN (relation type not given).
* Oligopeptide is linked to the complex of oppF + oppC + AB0856_000704 [oppA] (relation type not given).
* Dipeptide/Heme/5-Aminolevulinate is linked to dppB (relation type not given).
* Phospholipid is linked to the complex of mlaF + mlaE + mlaC + mlaD + mlaB (relation type not given).
* Vitamin B12 is linked to the complex of btuD + btuC + btuF (relation type not given).
* Zinc cation is linked to the complex of znuC + znuB + znuA (relation type not given).
* AI-2 is linked to lsrD (relation type not given).

[Genes]
* modA (AB0856_002836): molybdate transport system substrate-binding protein [K02020]
* pstC (AB0856_000175): phosphate transport system permease protein [K02037]
* pstS (AB0856_000174): phosphate transport system substrate-binding protein [K02040]
* cysT (AB0856_001240): sulfate/thiosulfate transport system permease protein [K02046]
* thiQ (AB0856_003567): thiamine transport system ATP-binding protein [K02062; EC 7.6.2.15]
* mlaF (AB0856_000482): phospholipid/cholesterol/gamma-HCH transport system ATP-binding protein [K02065]
* mlaE (AB0856_000483): phospholipid/cholesterol/gamma-HCH transport system permease protein [K02066]
* mlaD (AB0856_000484): phospholipid/cholesterol/gamma-HCH transport system substrate-binding protein [K02067]
* metN (AB0856_003436): D-methionine transport system ATP-binding protein [K02071]
* AB0856_003603: amino acid ABC transporter substrate-binding protein [K02424]
* modF (AB0856_002840): molybdate transport system ATP-binding protein [K05776]
* btuC (AB0856_002315): vitamin B12 transport system permease protein [K06073]
* btuD (AB0856_002314): vitamin B12 transport system ATP-binding protein [K06074; EC 7.6.2.8]
* btuF (AB0856_003232): vitamin B12 transport system substrate-binding protein [K06858]
* lptB (AB0856_000476): lipopolysaccharide export system ATP-binding protein [K06861; EC 7.5.2.5]
* mlaB (AB0856_000486): phospholipid transport system transporter-binding protein [K07122]
* mlaC (AB0856_000485): phospholipid transport system substrate-binding protein [K07323]
* lolE (AB0856_002565): lipoprotein-releasing system permease protein [K09808]
* lolC (AB0856_002567): lipoprotein-releasing system permease protein [K09808]
* ftsX (AB0856_000437): cell division transport system permease protein [K09811]
* ftsE (AB0856_000436): cell division transport system ATP-binding protein [K09812]
* znuA (AB0856_001870): zinc transport system substrate-binding protein [K09815]
* znuB (AB0856_001868): zinc transport system permease protein [K09816]
* znuC (AB0856_001869): zinc transport system ATP-binding protein [K09817; EC 7.2.2.20]
* artM (AB0856_002731): arginine transport system permease protein [K09998]
* gltK (AB0856_002951): glutamate/aspartate transport system permease protein [K10002]
* malE (AB0856_000372): maltose/maltodextrin transport system substrate-binding protein [K10108]
* malF (AB0856_000373): maltose/maltodextrin transport system permease protein [K10109]
* malG (AB0856_000374): maltose/maltodextrin transport system permease protein [K10110]
* lsrD (AB0856_000309): AI-2 transport system permease protein [K10557]
* oppF (AB0856_002200): oligopeptide transport system ATP-binding protein [K10823]
* potD (AB0856_003485): spermidine/putrescine transport system substrate-binding protein [K11069]
* potC (AB0856_003484): spermidine/putrescine transport system permease protein [K11070]
* potB (AB0856_003483): spermidine/putrescine transport system permease protein [K11071]
* potA (AB0856_003482): spermidine/putrescine transport system ATP-binding protein [K11072; EC 7.6.2.11]
* lptG (AB0856_003590): lipopolysaccharide export system permease protein [K11720]
* dppB (AB0856_000222): dipeptide transport system permease protein [K12369]
* AB0856_003248: sulfonate ABC transporter substrate-binding protein [K15553]
* ssuB (AB0856_003250): sulfonate transport system ATP-binding protein [K15555; EC 7.6.2.14]
* AB0856_000704: ABC transporter substrate-binding protein [K15580]
* oppC (AB0856_002202): oligopeptide transport system permease protein [K15582]
* cydC (AB0856_002721): ATP-binding cassette, subfamily C, bacterial CydC [K16012]
* cydD (AB0856_002720): ATP-binding cassette, subfamily C, bacterial CydD [K16013]
* sapA (AB0856_002264): cationic peptide transport system substrate-binding protein [K19226]
* sapB (AB0856_002265): cationic peptide transport system permease protein [K19227]
* sapC (AB0856_002266): cationic peptide transport system permease protein [K19228]
* sapD (AB0856_002267): cationic peptide transport system ATP-binding protein [K19229]
* sapF (AB0856_002268): cationic peptide transport system ATP-binding protein [K19230]
* AB0856_003878: sulfate ABC transporter substrate-binding protein [K23163]
